A KEGG organism pathway
Organism: Francisella salina (Prokaryotes > Bacteria > other Gammaproteobacteria > Francisella)
The steps and any description are KEGG's general ones. This genome's genes are matched to them by orthology.

## Genes
- F7308_1204: Beta-hexosaminidase [K12373; EC 3.2.1.52]

The pathway described above: Other glycan degradation - Francisella salina
KEGG pathway frt00511
Class: Metabolism > Glycan biosynthesis and metabolism
